EMBL GEMs Porphyrobacter tepidarius DSM 10594: Fatty acid activation
Organism: Porphyrobacter tepidarius DSM 10594
3 reactions and 5 genes.
The model file names no subsystems; reactions are grouped by the subsystem or pathway that their identifiers have in BiGG, VMH, KEGG or MetaCyc, so a group may be only a fragment of its pathway.

- ATP + CoA + Hexadecanoate (n-C16:0) => AMP + Palmitoyl-CoA (n-C16:0CoA) + Diphosphate in the cytosol. Fatty acid  CoA ligase  hexadecanoate (EC 6.2.1.3), encoded by WP_086617754.1 or WP_086618307.1 or WP_086618878.1 or WP_086619514.1 or WP_086619843.1.
- ATP + CoA + Hexadecenoate (n-C16:1) => AMP + Hexadecenoyl-CoA (n-C16:1CoA) + Diphosphate in the cytosol. Fatty acid  CoA ligase  hexadecenoate, encoded by WP_086617754.1 or WP_086619514.1 or WP_086619843.1.
- ATP + CoA + Octadecenoate (n-C18:1) => AMP + Octadecenoyl-CoA (n-C18:1CoA) + Diphosphate in the cytosol. Fatty acid  CoA ligase  octadecenoate, encoded by WP_086617754.1 or WP_086619514.1 or WP_086619843.1.

Genes: WP_086617754.1, WP_086618307.1, WP_086618878.1, WP_086619514.1, WP_086619843.1